Tetrahydrofolate interconversion in Pseudomonas silesiensis

Class: One-carbon metabolism. Proteins placed by automatic annotation (unreviewed entries).

Member: glycine hydroxymethyltransferase (EC 2.1.2.1). Genes: glyA (PMA3_03085, A0A191YMU2), glyA (PMA3_17270, A0A191YVQ1), glyA (PMA3_27945, A0A191Z0S1)
  (6R)-5,10-methylene-5,6,7,8-tetrahydrofolate + glycine + H2O = (6S)-5,6,7,8-tetrahydrofolate + L-serine [RHEA:15481]
Member: methylenetetrahydrofolate reductase (NADH) (EC 1.5.1.54); methylenetetrahydrofolate reductase [NAD(P)H] (EC 1.5.1.20). Genes: PMA3_28260 (A0A191Z1M2)
  (6S)-5-methyl-5,6,7,8-tetrahydrofolate + NAD(+) = (6R)-5,10-methylene-5,6,7,8-tetrahydrofolate + NADH + H(+) [RHEA:19821]
Member: methylenetetrahydrofolate dehydrogenase (NADP(+)) (EC 1.5.1.5); methenyltetrahydrofolate cyclohydrolase (EC 3.5.4.9). Genes: folD (PMA3_08110, A0A191YQT8), folD (PMA3_11110, A0A191YRZ2)
  (6R)-5,10-methylene-5,6,7,8-tetrahydrofolate + NADP(+) = (6R)-5,10-methenyltetrahydrofolate + NADPH [RHEA:22812]
  (6R)-5,10-methenyltetrahydrofolate + H2O = (6R)-10-formyltetrahydrofolate + H(+) [RHEA:23700]
Member: methenyltetrahydrofolate cyclohydrolase (EC 3.5.4.9); methylenetetrahydrofolate dehydrogenase (NADP(+)) (EC 1.5.1.5). Genes: folD (PMA3_11070, A0A191YRZ6)
  (6R)-5,10-methenyltetrahydrofolate + H2O = (6R)-10-formyltetrahydrofolate + H(+) [RHEA:23700]
  (6R)-5,10-methylene-5,6,7,8-tetrahydrofolate + NADP(+) = (6R)-5,10-methenyltetrahydrofolate + NADPH [RHEA:22812]
